Organism: Leucobacter insecticola. Proteins placed by automatic annotation (unreviewed entries).

Sub-pathway: protein N(6)-(lipoyl)lysine from octanoyl-[acyl-carrier-protein]
Step 1 of 2: lipoyl(octanoyl) transferase (EC 2.3.1.181). Genes: lipB (G7067_12395, A0A6G8FMA9)
  octanoyl-[ACP] + L-lysyl-[protein] = N(6)-octanoyl-L-lysyl-[protein] + holo-[ACP] + H(+) [RHEA:17665]
Step 2 of 2: lipoyl synthase (EC 2.8.1.8). Genes: lipA (G7067_12400, A0A6G8FKX7)
  [[Fe-S] cluster scaffold protein carrying a second [4Fe-4S](2+) cluster] + N(6)-octanoyl-L-lysyl-[protein] + 2 oxidized [2Fe-2S]-[ferredoxin] + 2 S-adenosyl-L-methionine + 4 H(+) = [[Fe-S] cluster scaffold protein] + N(6)-[(R)-dihydrolipoyl]-L-lysyl-[protein] + 4 Fe(3+) + 2 hydrogen sulfide + 2 5'-deoxyadenosine + 2 L-methionine + 2 reduced [2Fe-2S]-[ferredoxin] [RHEA:16585]

Pathway: protein lipoylation via endogenous pathway (protein modification) in Leucobacter insecticola.
